Carbon fixation pathways in prokaryotes - Corynebacterium gottingense
KEGG pathway cgoi00720
Organism: Corynebacterium gottingense (Prokaryotes > Bacteria > Actinomycetota > Corynebacterium)
Projected from a reference pathway through KEGG orthologs, so not all of it need apply to this organism.
Only part of this genome's gene assignments is listed here.
Class: Metabolism > Energy metabolism

Carbon fixation is an important pathway for autotrophs living in various environments. Plants and cyanobacteria fix CO2 as organic compounds using solar energy mainly by the reductive pentose phosphate cycle (also called Calvin cycle, Calvin-Benson cycle, or Calvin-Benson-Bassham cycle). There are, at least, five additional carbon fixation pathways known to exist in autotrophic bacteria and archaea, which differ in reducing compounds, energy source, and oxygen sensitivity of enzymes. (i) The reductive citric acid cycle (Arnon-Buchanan cycle) is found in microaerophiles and anaerobes, such as green sulfur bacteria. In one complete turn of this cycle, four molecules of CO2 are fixed by the enzymes that are sensitive to oxygen, resulting in the production of one molecule of oxaloacetate, which is itself an intermediate of the cycle. (ii) The reductive acetyl-CoA pathway (Wood-Ljungdahl pathway) is found in strictly anaerobic bacteria and archaea (Proteobacteria, Planctomycetes, Spirochaetes, and Euryarchaeota), some of which are methane-forming. A bifunctional enzyme, carbon monoxide dehydrogenase/acetyl-CoA synthase, catalyzes the reactions from CO2 to CO and from CO2 to a methyl group, and then to generate acetyl-CoA. (iii) The 3-hydroxypropionate bicycle is found in some green non-sulphur bacteria of the family Chloroflexaceae. In one complete turn of this bicycle, three molecules of bicarbonate are converted into one molecule of pyruvate. In addition, this bicycle provides the secondary benefit of useful intermediates for biosynthesis: acetyl-CoA, glyoxylate, and succinyl-CoA. (iv) The hydroxypropionate-hydroxybutyrate cycle is found in aerobic Crenarchaeota, Acidianus, Metallosphaera, and Sulfolobales. Some of the intermediates and the carboxylation reactions are the same as in the 3-hydroxypropionate bicycle. One complete turn of this cycle generates two molecules of acetyl-CoA, one of which is reutilized in the the cycle and the other is removed for cell material biosynthesis. (v) The dicarboxylate-hydroxybutyrate cycle was named after its intermediates: succinate (a kind of dicarboxylate) and hydroxybutyrate. This cycle has been found only in Ignicoccus hospitals, a strictly anaerobic hyperthermophilic archaea. Recent genome study suggests that this cycle may exist in Desulfurococcales (to which Ignicoccus belongs) and Thermoproteales (a taxon close to the origin of archaea). The first half of the cycle, from acetyl-CoA to succinate-CoA, corresponds to the reductive citric acid cycle and the latter half of the cycle, from succinate-CoA to two molecules of acetyl-CoA, corresponds to the hydroxypropionate-hydroxybutyrate cycle.

## Phosphate acetyltransferase-acetate kinase pathway, acetyl-CoA => acetate (module M00579, complete in this genome)
1) Acetyl-CoA <=> Acetyl phosphate. Acetyl-CoA + Orthophosphate <=> CoA + Acetyl phosphate (R00230, EC 2.3.1.8). Catalysed by phosphate acetyltransferase: pta (CGOTT_10335).
2) Acetyl phosphate <=> Acetate. ATP + Acetate <=> ADP + Acetyl phosphate (R00315, EC 2.7.2.1). Catalysed by acetate kinase: ackA (CGOTT_10330).

## Reductive citrate cycle (Arnon-Buchanan cycle) (module M00173, partly present)
1) Acetyl-CoA => Pyruvate. Reaction R01196 or R10866.
2) Pyruvate => Phosphoenolpyruvate. Reaction R00199 or R00206.
3) Phosphoenolpyruvate => Oxaloacetate. Orthophosphate + Oxaloacetate <=> H2O + Phosphoenolpyruvate + CO2 (R00345, EC 4.1.1.31). Catalysed by phosphoenolpyruvate carboxylase: ppc (CGOTT_02325).
Alternative to steps 2-3: Pyruvate => Oxaloacetate. ATP + Pyruvate + HCO3- <=> ADP + Orthophosphate + Oxaloacetate (R00344, EC 6.4.1.1). Catalysed by pyruvate carboxylase: cfiB (CGOTT_02450).
4) Oxaloacetate => (S)-Malate. (S)-Malate + NAD+ <=> Oxaloacetate + NADH + H+ (R00342, EC 1.1.1.37). Catalysed by malate dehydrogenase: mdh (CGOTT_09175).
5) (S)-Malate <=> Fumarate. (S)-Malate <=> Fumarate + H2O (R01082, EC 4.2.1.2). Catalysed by fumarate hydratase, class II: fumC (CGOTT_04095).
6) Fumarate <=> Succinate. Quinone + Succinate <=> Hydroquinone + Fumarate (R02164, EC 1.3.5.1). Catalysed by succinate dehydrogenase flavoprotein subunit: frdA (CGOTT_01180); succinate dehydrogenase iron-sulfur subunit: frdB (CGOTT_01185).
7) Succinate => Succinyl-CoA. Reaction R00405.
8) Succinyl-CoA => 2-Oxoglutarate. Reaction R01197.
9) 2-Oxoglutarate => Isocitrate. Isocitrate + NADP+ <=> 2-Oxoglutarate + CO2 + NADPH + H+ (R00267, EC 1.1.1.42). Catalysed by isocitrate dehydrogenase: icd (CGOTT_02335).
10) Isocitrate => cis-Aconitate. Isocitrate <=> cis-Aconitate + H2O (R01900, EC 4.2.1.3). Catalysed by aconitate hydratase A / 2-methylisocitrate dehydratase: acn (CGOTT_06105).
11) cis-Aconitate => Citrate. Citrate <=> cis-Aconitate + H2O (R01325, EC 4.2.1.3). Catalysed by aconitate hydratase A / 2-methylisocitrate dehydratase: acn.
12) Citrate => (3S)-Citryl-CoA. Reaction R01322.
13) (3S)-Citryl-CoA => Oxaloacetate + Acetyl-CoA. Reaction R00354.

## Further reactions
Acetyl-CoA => Malonyl-CoA. ATP + Acetyl-CoA + HCO3- <=> ADP + Orthophosphate + Malonyl-CoA (R00742, EC 6.4.1.2). Catalysed by acetyl-CoA carboxylase, biotin carboxylase subunit: accC2 (CGOTT_03160); acetyl-CoA carboxylase biotin carboxyl carrier protein: accB (CGOTT_03155).
Acetoacetyl-CoA => Acetyl-CoA. 2 Acetyl-CoA <=> CoA + Acetoacetyl-CoA (R00238, EC 2.3.1.9). Catalysed by acetyl-CoA C-acetyltransferase: thlA (CGOTT_10860).
Formate + Tetrahydrofolate => 10-Formyltetrahydrofolate. Tetrahydrofolate + Formate + ATP <=> ADP + Orthophosphate + 10-Formyltetrahydrofolate (R00943, EC 6.3.4.3). Catalysed by formate--tetrahydrofolate ligase: fhs (CGOTT_05985).
10-Formyltetrahydrofolate => 5,10-Methenyltetrahydrofolate. 5,10-Methenyltetrahydrofolate + H2O <=> 10-Formyltetrahydrofolate + H+ (R01655, EC 3.5.4.9). Catalysed by methylenetetrahydrofolate dehydrogenase (NADP+) / methenyltetrahydrofolate cyclohydrolase: folD (CGOTT_02280).
5,10-Methenyltetrahydrofolate => 5,10-Methylenetetrahydrofolate. 5,10-Methylenetetrahydrofolate + NADP+ <=> 5,10-Methenyltetrahydrofolate + NADPH (R01220, EC 1.5.1.5). Catalysed by methylenetetrahydrofolate dehydrogenase (NADP+) / methenyltetrahydrofolate cyclohydrolase: folD.
5,10-Methylenetetrahydrofolate => 5-Methyltetrahydrofolate. 5-Methyltetrahydrofolate + NAD+ <=> 5,10-Methylenetetrahydrofolate + NADH + H+ (R07168, EC 1.5.1.54). Catalysed by methylenetetrahydrofolate reductase (NADH): metF (CGOTT_00120).

## Modules complete in this genome
Phosphate acetyltransferase-acetate kinase pathway, acetyl-CoA => acetate (M00579)
